Organism: Rattus rattus
Source: Rat Genome Database Pathway Ontology annotations
Evidence codes: ISO sequence orthology

Genes annotated directly (22):
- Mthfd2 (methylenetetrahydrofolate dehydrogenase (NADP+ dependent) 2, methenyltetrahydrofolate cyclohydrolase): ISO PMID:20645850
- Mthfd1 (methylenetetrahydrofolate dehydrogenase, cyclohydrolase and formyltetrahydrofolate synthetase 1): ISO PMID:22108709
- Dld (dihydrolipoamide dehydrogenase): ISO PMID:20645850
- Amt (aminomethyltransferase): ISO PMID:20645850
- Sardh (sarcosine dehydrogenase): ISO PMID:20645850
- Slc19a1 (solute carrier family 19 member 1): ISO PMID:20814827
- Slc46a1 (solute carrier family 46 member 1): ISO PMID:20814827
- Aldh1l1 (aldehyde dehydrogenase 1 family member L1): ISO PMID:22353665
- Fpgs (folylpolyglutamate synthase): ISO PMID:16859665
- Shmt2 (serine hydroxymethyltransferase 2): ISO PMID:20645850
- Dhfr (dihydrofolate reductase): ISO PMID:22108709
- Mthfd2l (methylenetetrahydrofolate dehydrogenase (NADP+ dependent) 2 like): ISO PMID:22108709
- Folr2 (folate receptor beta): ISO PMID:22108709
- Gcsh (glycine cleavage system protein H): ISO PMID:20645850
- Dmgdh (dimethylglycine dehydrogenase): ISO PMID:20645850
- Mthfd1l (methylenetetrahydrofolate dehydrogenase (NADP+ dependent) 1 like): ISO PMID:22108709
- Slc25a32 (solute carrier family 25 member 32): ISO PMID:22332074
- Mthfr (methylenetetrahydrofolate reductase): ISO PMID:22108709
- Mtr (5-methyltetrahydrofolate-homocysteine methyltransferase): ISO PMID:22108709
- Ggh (gamma-glutamyl hydrolase): ISO PMID:16859665
- Mtrr (5-methyltetrahydrofolate-homocysteine methyltransferase reductase): ISO PMID:22108709
- Gldc (glycine decarboxylase): ISO PMID:20645850

Pathway: folate cycle metabolic pathway
The folate cycle metabolic pathway sums up the uptake and transport of folates, the processing and interconversion reactions of folate compounds. The folate cycle and the folate mediate one-carbon transfer pathways are part of folate metabolism.
Identifier: PW:0001207
Parent terms: part of folate metabolic pathway
Child terms with annotated genes: altered folate cycle metabolic pathway (7)
